inosine-5'-phosphate biosynthesis II

Organism: Glycine max
Source: SoyCyc table of 20230103 (computationally predicted pathway/genome database)

Identifier: PWY-6124
Synonyms: IMP biosynthesis II
Pathway class: Inosine-5'-phosphate Biosynthesis
Part of: superpathway of purine nucleotides de novo biosynthesis I
Linked pathways: 5-amino-1-(5-phospho-β-D-ribosyl)imidazole -> 5-Aminoimidazole Ribonucleotide Biosynthesis
Evidence in the reference record: computational

Summary (from the reference record of this pathway):
Summary from MetaCyc: De novo biosynthesis of purines starts with the synthesis of IMP, which can be converted to all other purines. In the bacterium Escherichia coli IMP is synthesized from 5-amino-1-(5-phospho-β-D-ribosyl)imidazole in 6 steps (see inosine-5'-phosphate biosynthesis I). In eukaryotes the pathway consists of only 5 steps. The difference is in the first two steps, which are replaced in eukaryotes with a single reaction. The first 3 steps of this pathway are catalyzed in the yeast Saccharomyces cerevisiae by individual enzymes, while the last two steps are catalyzed by a single multifunctional enzyme|. Saccharomyces cerevisiae possesses two isozymes of the multifunctional enzyme, encoded by the ADE16 and ADE17 genes. While these isozymes are indistinguishable with respect to activity, cellular location and subunit structure, they do differ in expression levels, and Ade17 is the major isozyme, accounting for approximately 90% activity[PMID 10877846, 9143321].

Steps:
1. 5-amino-1-(5-phospho-β-D-ribosyl)imidazole + CO2 <=> 2 H+ + 5-amino-1-(5-phospho-D-ribosyl)imidazole-4-carboxylate (EC 4.1.1.21; AIRCARBOXY-RXN)
   enzyme: phosphoribosylaminoimidazole carboxylase, encoded by Glyma.20G226300, Glyma.10G163700, Glyma.01G101050
2. ATP + 5-amino-1-(5-phospho-D-ribosyl)imidazole-4-carboxylate + L-aspartate => H+ + ADP + phosphate + 5'-phosphoribosyl-4-(N-succinocarboxamide)-5-aminoimidazole (EC 6.3.2.6; SAICARSYN-RXN)
   enzyme: phosphoribosylaminoimidazole-succinocarboxamide synthase, encoded by Glyma.02G211300, Glyma.14G178900
3. 5'-phosphoribosyl-4-(N-succinocarboxamide)-5-aminoimidazole => fumarate + 5-amino-1-(5-phospho-D-ribosyl)imidazole-4-carboxamide (EC 4.3.2.2; AICARSYN-RXN)
   enzyme: 5'-phosphoribosyl-4-(N-succinocarboxamide)-5-aminoimidazole lyase, encoded by Glyma.20G147852, Glyma.02G254000, Glyma.10G247850, Glyma.10G247775, Glyma.14G062500
4. an N10-formyltetrahydrofolate + 5-amino-1-(5-phospho-D-ribosyl)imidazole-4-carboxamide => a tetrahydrofolate + 5-formamido-1-(5-phospho-D-ribosyl)-imidazole-4-carboxamide (EC 2.1.2.3; AICARTRANSFORM-RXN)
   enzyme: AICAR transformylase, encoded by Glyma.04G133100, Glyma.11G158400
5. 5-formamido-1-(5-phospho-D-ribosyl)-imidazole-4-carboxamide => IMP + H2O (EC 3.5.4.10; IMPCYCLOHYDROLASE-RXN)
   enzyme: IMP cyclohydrolase, encoded by Glyma.04G133100, Glyma.11G158400

Genes (12): Glyma.20G226300, Glyma.10G163700, Glyma.01G101050, Glyma.02G211300, Glyma.14G178900, Glyma.20G147852, Glyma.02G254000, Glyma.10G247850, Glyma.10G247775, Glyma.14G062500, Glyma.04G133100, Glyma.11G158400
